Organism: Rhodococcus spelaei. Proteins placed by automatic annotation (unreviewed entries).

Sub-pathway: alpha-ribazole from 5,6-dimethylbenzimidazole
Step 1 of 2: nicotinate-nucleotide--dimethylbenzimidazole phosphoribosyltransferase (EC 2.4.2.21). Genes: cobT (FK531_08680, A0A541BMJ4)
  5,6-dimethylbenzimidazole + nicotinate beta-D-ribonucleotide = alpha-ribazole 5'-phosphate + nicotinate + H(+) [RHEA:11196]

Pathway: alpha-ribazole biosynthesis (nucleoside biosynthesis) in Rhodococcus spelaei.
